Organism: Streptomyces calvus. Proteins placed by automatic annotation (unreviewed entries).

Member: aldose 1-epimerase (EC 5.1.3.3). Genes: CD934_23260 (A0A514JV56), CD934_23190 (A0A514JWM9)
  alpha-D-glucose = beta-D-glucose [RHEA:10264]

Pathway: hexose metabolism (carbohydrate metabolism) in Streptomyces calvus.
